Organism: Vanilla planifolia
Source: MapMan bin assignment (PLAZA 5.0)

Genes assigned to this bin (1):
- HPP92_001733

MapMan bin: Protein biosynthesis > ribosome biogenesis > large ribosomal subunit (LSU) > LSU processome > pre-60S ribosomal subunit nuclear assembly > assembly factor (SMO4)
Identifier: 17.1.2.2.1.8
Parent bin: Protein biosynthesis > ribosome biogenesis > large ribosomal subunit (LSU) > LSU processome > pre-60S ribosomal subunit nuclear assembly
